Photosynthesis > calvin cycle > ribulose-1,5-bisphosphat carboxylase/oxygenase (RuBisCo) activity > RuBisCo regulation > xylulose-1,5-bisphosphate phosphatase (CbbY)
Lotus japonicus, MapMan bin assignment (MapMan store resource 543)

Identifier: 1.2.1.3.3
Parent bin: Photosynthesis > calvin cycle > ribulose-1,5-bisphosphat carboxylase/oxygenase (RuBisCo) activity > RuBisCo regulation

Genes assigned to this bin (1):
- lotjagi1g1v0231100
